S-adenosyl-L-methionine biosynthesis in Dictyostelium purpureum

Class: Amino-acid biosynthesis. Proteins placed by automatic annotation (unreviewed entries).

Sub-pathway: S-adenosyl-L-methionine from L-methionine
Step 1 of 1: methionine adenosyltransferase (EC 2.5.1.6). Genes: DICPUDRAFT_51206 (F1A2P5)
  L-methionine + ATP + H2O = S-adenosyl-L-methionine + phosphate + diphosphate [RHEA:21080]

Not placed at a step:
Other members. Genes: DICPUDRAFT_78411 (F0ZJG9)
